Organism: Teladorsagia circumcincta. Proteins placed by automatic annotation (unreviewed entries).

Sub-pathway: XMP from IMP
Step 1 of 1: IMP dehydrogenase (EC 1.1.1.205). Genes: TELCIR_18154 (A0A2G9TQT9)
  IMP + NAD(+) + H2O = XMP + NADH + H(+) [RHEA:11708]

Not placed at a step:
Other members. Genes: TELCIR_17545 (A0A2G9TSN7)

Pathway: XMP biosynthesis via de novo pathway (purine metabolism) in Teladorsagia circumcincta.
